L-threonine biosynthesis in Pseudarcicella hirudinis

Class: Amino-acid biosynthesis. Proteins placed by automatic annotation (unreviewed entries).

Sub-pathway: L-threonine from L-aspartate
Step 1 of 5: aspartate kinase (EC 2.7.2.4). Genes: SAMN04515674_11022 (A0A1I5VT60)
  L-aspartate + ATP = 4-phospho-L-aspartate + ADP [RHEA:23776]
Step 1 of 5: aspartate kinase (EC 2.7.2.4); homoserine dehydrogenase (EC 1.1.1.3). Genes: SAMN04515674_102509 (A0A1I5PL04)
  L-aspartate + ATP = 4-phospho-L-aspartate + ADP [RHEA:23776]
  L-homoserine + NAD(+) = L-aspartate 4-semialdehyde + NADH + H(+) [RHEA:15757]
  L-homoserine + NADP(+) = L-aspartate 4-semialdehyde + NADPH + H(+) [RHEA:15761]
Step 2 of 5: aspartate-semialdehyde dehydrogenase (EC 1.2.1.11). Genes: asd (SAMN04515674_103244, A0A1I5QKZ7)
  L-aspartate 4-semialdehyde + phosphate + NADP(+) = 4-phospho-L-aspartate + NADPH + H(+) [RHEA:24284]
Step 4 of 5: homoserine kinase (EC 2.7.1.39). Genes: thrB (SAMN04515674_102510, A0A1I5PJL1)
  L-homoserine + ATP = O-phospho-L-homoserine + ADP + H(+) [RHEA:13985]
Step 5 of 5: threonine synthase (EC 4.2.3.1). Genes: SAMN04515674_112156 (A0A1I5WSG1)
  O-phospho-L-homoserine + H2O = L-threonine + phosphate [RHEA:10840]
